Riboflavin biosynthesis in Halovenus carboxidivorans

Class: Cofactor biosynthesis. Proteins placed by automatic annotation (unreviewed entries).

Sub-pathway: 2-hydroxy-3-oxobutyl phosphate from D-ribulose 5-phosphate
Step 1 of 1: 3,4-dihydroxy-2-butanone-4-phosphate synthase (EC 4.1.99.12). Genes: ribB (GRX03_08225, A0A6B0T0A7)
  D-ribulose 5-phosphate = (2S)-2-hydroxy-3-oxobutyl phosphate + formate + H(+) [RHEA:18457]

Sub-pathway: riboflavin from 2-hydroxy-3-oxobutyl phosphate and 5-amino-6-(D-ribitylamino)uracil
Step 1 of 2: 6,7-dimethyl-8-ribityllumazine synthase (EC 2.5.1.78). Genes: ribH (GRX03_05645, A0A6B0T8C2)
  (2S)-2-hydroxy-3-oxobutyl phosphate + 5-amino-6-(D-ribitylamino)uracil = 6,7-dimethyl-8-(1-D-ribityl)lumazine + phosphate + 2 H2O + H(+) [RHEA:26152]

Not placed at a step:
Member: 2,5-diamino-6-(ribosylamino)-4(3H)-pyrimidinone 5'-phosphate reductase (EC 1.1.1.302). Genes: GRX03_00895 (A0A6B0SYB9)
  2,5-diamino-6-(1-D-ribitylamino)pyrimidin-4(3H)-one 5'-phosphate + NADP(+) = 2,5-diamino-6-(1-D-ribosylamino)pyrimidin-4(3H)-one 5'-phosphate + NADPH + H(+) [RHEA:27278]
  2,5-diamino-6-(1-D-ribitylamino)pyrimidin-4(3H)-one 5'-phosphate + NAD(+) = 2,5-diamino-6-(1-D-ribosylamino)pyrimidin-4(3H)-one 5'-phosphate + NADH + H(+) [RHEA:27274]
